Methylglyoxal degradation in Ceratocystis platani

Class: Secondary metabolite metabolism. Proteins placed by automatic annotation (unreviewed entries).

Other members. Genes: glo1 (CFO_g2471, A0A0F8B4G3)
